Spermidine biosynthesis in Mycobacterium ostraviense

Class: Amine and polyamine biosynthesis. Proteins placed by automatic annotation (unreviewed entries).

Sub-pathway: spermidine from putrescine
Step 1 of 1: spermidine synthase (EC 2.5.1.16). Genes: speE (A4G28_23945, A0A163Z005)
  S-adenosyl 3-(methylsulfanyl)propylamine + putrescine = S-methyl-5'-thioadenosine + spermidine + H(+) [RHEA:12721]
